DTTP biosynthesis in Pseudoduganella guangdongensis

Class: Pyrimidine metabolism. Proteins placed by automatic annotation (unreviewed entries).

Member: thymidylate synthase (EC 2.1.1.45). Genes: thyA (GTP41_16815, A0A6N9HK90)
  dUMP + (6R)-5,10-methylene-5,6,7,8-tetrahydrofolate = 7,8-dihydrofolate + dTMP [RHEA:12104]
